Protoporphyrin-IX biosynthesis in Sanguibacter gelidistatuariae

Class: Porphyrin-containing compound metabolism. Proteins placed by automatic annotation (unreviewed entries).

Sub-pathway: 5-aminolevulinate from L-glutamyl-tRNA(Glu)
Step 1 of 2: glutamyl-tRNA reductase (EC 1.2.1.70). Genes: hemA (SAMN05216410_0829, A0A1G6H8A8)
  (S)-4-amino-5-oxopentanoate + tRNA(Glu) + NADP(+) = L-glutamyl-tRNA(Glu) + NADPH + H(+) [RHEA:12344]
Step 2 of 2: glutamate-1-semialdehyde 2,1-aminomutase (EC 5.4.3.8). Genes: hemL (SAMN05216410_0816, A0A1G6H7P4)
  (S)-4-amino-5-oxopentanoate = 5-aminolevulinate [RHEA:14265]

Sub-pathway: coproporphyrinogen-III from 5-aminolevulinate
Step 1 of 4: porphobilinogen synthase (EC 4.2.1.24). Genes: SAMN05216410_0817 (A0A1G6H7X4)
  2 5-aminolevulinate = porphobilinogen + 2 H2O + H(+) [RHEA:24064]
Step 4 of 4: uroporphyrinogen decarboxylase (EC 4.1.1.37). Genes: hemE (SAMN05216410_0828, A0A1G6H954)
  uroporphyrinogen III + 4 H(+) = coproporphyrinogen III + 4 CO2 [RHEA:19865]
